Pathway: Taurine and hypotaurine metabolism - Bifidobacterium aquikefiricola
KEGG pathway baqk00430
Organism: Bifidobacterium aquikefiricola (Prokaryotes > Bacteria > Actinomycetota > Bifidobacterium)
Projected from a reference pathway through KEGG orthologs, so not all of it need apply to this organism.
Only part of this genome's gene assignments is listed here.
Class: Metabolism > Metabolism of other amino acids

Reactions:
  Acetyl-CoA <=> Acetyl phosphate. Acetyl-CoA + Orthophosphate <=> CoA + Acetyl phosphate (R00230, EC 2.3.1.8). Catalysed by phosphate acetyltransferase: pta (QN215_04700).
  2-Oxoglutarate + Taurine => L-Glutamate + Sulfoacetaldehyde. Taurine + 2-Oxoglutarate <=> Sulfoacetaldehyde + L-Glutamate (R01684, EC 2.6.1.55). Catalysed by taurine---2-oxoglutarate transaminase: QN215_01530.

Modules complete in this genome:
  Phosphate acetyltransferase-acetate kinase pathway, acetyl-CoA => acetate (M00579)
